# maker-scaffold983-augustus-gene-0.33 targets

Organism: Eragrostis tef
Source: PlantRegMap
Method: promoter scan with the factor's binding motif, no further support

Genes with the motif in their promoter (570):
augustus_masked-C8464397-abinit-gene-0.0 augustus_masked-scaffold1056-abinit-gene-1.3 augustus_masked-scaffold10984-abinit-gene-0.0 augustus_masked-scaffold1105-abinit-gene-0.3 augustus_masked-scaffold11342-abinit-gene-0.0 augustus_masked-scaffold11368-abinit-gene-0.7 augustus_masked-scaffold1142-abinit-gene-1.9 augustus_masked-scaffold115-abinit-gene-2.9 augustus_masked-scaffold1165-abinit-gene-0.1 augustus_masked-scaffold118-abinit-gene-0.6 augustus_masked-scaffold1236-abinit-gene-0.6 augustus_masked-scaffold12487-abinit-gene-0.2 augustus_masked-scaffold1275-abinit-gene-0.5 augustus_masked-scaffold1281-abinit-gene-1.0 augustus_masked-scaffold1281-abinit-gene-3.13 augustus_masked-scaffold12963-abinit-gene-0.5 augustus_masked-scaffold133-abinit-gene-0.7 augustus_masked-scaffold13355-abinit-gene-0.0 augustus_masked-scaffold13355-abinit-gene-0.1 augustus_masked-scaffold1404-abinit-gene-1.8 augustus_masked-scaffold1523-abinit-gene-2.13 augustus_masked-scaffold17826-abinit-gene-0.1 augustus_masked-scaffold182-abinit-gene-0.3 augustus_masked-scaffold1820-abinit-gene-0.2 augustus_masked-scaffold1839-abinit-gene-0.3
augustus_masked-scaffold1881-abinit-gene-0.0 augustus_masked-scaffold2026-abinit-gene-0.1 augustus_masked-scaffold2055-abinit-gene-0.10 augustus_masked-scaffold20862-abinit-gene-0.0 augustus_masked-scaffold2124-abinit-gene-0.9 augustus_masked-scaffold22052-abinit-gene-0.0 augustus_masked-scaffold223-abinit-gene-0.7 augustus_masked-scaffold2404-abinit-gene-1.15 augustus_masked-scaffold2449-abinit-gene-0.7 augustus_masked-scaffold246-abinit-gene-0.8 augustus_masked-scaffold2966-abinit-gene-0.4 augustus_masked-scaffold3058-abinit-gene-0.5 augustus_masked-scaffold3091-abinit-gene-3.1 augustus_masked-scaffold3091-abinit-gene-3.2 augustus_masked-scaffold3167-abinit-gene-0.4 augustus_masked-scaffold3173-abinit-gene-0.9 augustus_masked-scaffold3286-abinit-gene-0.3 augustus_masked-scaffold3429-abinit-gene-0.1 augustus_masked-scaffold3652-abinit-gene-0.6 augustus_masked-scaffold3672-abinit-gene-0.11 augustus_masked-scaffold3702-abinit-gene-0.8 augustus_masked-scaffold3761-abinit-gene-0.13 augustus_masked-scaffold3932-abinit-gene-0.0 augustus_masked-scaffold4194-abinit-gene-0.0 augustus_masked-scaffold4689-abinit-gene-0.4
augustus_masked-scaffold4690-abinit-gene-0.2 augustus_masked-scaffold4798-abinit-gene-2.12 augustus_masked-scaffold5193-abinit-gene-0.16 augustus_masked-scaffold5276-abinit-gene-0.7 augustus_masked-scaffold5321-abinit-gene-0.8 augustus_masked-scaffold5387-abinit-gene-0.2 augustus_masked-scaffold5560-abinit-gene-0.7 augustus_masked-scaffold5564-abinit-gene-0.2 augustus_masked-scaffold568-abinit-gene-0.12 augustus_masked-scaffold572-abinit-gene-1.11 augustus_masked-scaffold5794-abinit-gene-0.7 augustus_masked-scaffold5855-abinit-gene-0.1 augustus_masked-scaffold6146-abinit-gene-0.2 augustus_masked-scaffold620-abinit-gene-0.1 augustus_masked-scaffold6281-abinit-gene-0.8 augustus_masked-scaffold6371-abinit-gene-0.1 augustus_masked-scaffold6847-abinit-gene-0.10 augustus_masked-scaffold718-abinit-gene-1.3 augustus_masked-scaffold7214-abinit-gene-0.3 augustus_masked-scaffold7562-abinit-gene-0.4 augustus_masked-scaffold7657-abinit-gene-0.1 augustus_masked-scaffold7874-abinit-gene-0.5 augustus_masked-scaffold7874-abinit-gene-0.6 augustus_masked-scaffold806-abinit-gene-1.8 augustus_masked-scaffold8154-abinit-gene-0.2
augustus_masked-scaffold8630-abinit-gene-0.1 augustus_masked-scaffold9117-abinit-gene-0.0 augustus_masked-scaffold925-abinit-gene-2.10 maker-scaffold10059-augustus-gene-0.2 maker-scaffold10208-augustus-gene-0.38 maker-scaffold10392-augustus-gene-0.17 maker-scaffold1046-augustus-gene-0.24 maker-scaffold10479-snap-gene-0.5 maker-scaffold10559-augustus-gene-0.24 maker-scaffold10611-augustus-gene-0.33 maker-scaffold10611-augustus-gene-0.35 maker-scaffold10747-augustus-gene-0.22 maker-scaffold10845-snap-gene-0.22 maker-scaffold10960-augustus-gene-2.24 maker-scaffold11002-snap-gene-0.12 maker-scaffold1101-augustus-gene-1.51 maker-scaffold1102-augustus-gene-0.34 maker-scaffold1118-augustus-gene-1.32 maker-scaffold1118-snap-gene-2.33 maker-scaffold11270-augustus-gene-0.32 maker-scaffold11304-snap-gene-0.11 maker-scaffold1134-snap-gene-0.25 maker-scaffold11388-snap-gene-0.31 maker-scaffold1142-augustus-gene-0.35 maker-scaffold11438-augustus-gene-0.25
maker-scaffold11581-augustus-gene-0.16 maker-scaffold1171-snap-gene-1.51 maker-scaffold1173-snap-gene-0.40 maker-scaffold11828-augustus-gene-0.28 maker-scaffold1197-augustus-gene-3.43 maker-scaffold1240-snap-gene-1.50 maker-scaffold12490-augustus-gene-0.31 maker-scaffold12508-snap-gene-0.8 maker-scaffold12595-snap-gene-0.32 maker-scaffold126-snap-gene-0.30 maker-scaffold1285-augustus-gene-0.28 maker-scaffold12870-augustus-gene-0.8 maker-scaffold1293-augustus-gene-1.30 maker-scaffold12963-augustus-gene-0.20 maker-scaffold1297-augustus-gene-0.44 maker-scaffold1313-augustus-gene-1.31 maker-scaffold1316-snap-gene-1.46 maker-scaffold1327-augustus-gene-1.39 maker-scaffold1327-snap-gene-0.34 maker-scaffold1327-snap-gene-4.54 maker-scaffold133-augustus-gene-0.30 maker-scaffold13355-snap-gene-0.8 maker-scaffold135-augustus-gene-0.21 maker-scaffold1373-snap-gene-0.21 maker-scaffold1407-snap-gene-2.41
maker-scaffold14130-augustus-gene-0.2 maker-scaffold1434-augustus-gene-2.30 maker-scaffold1434-snap-gene-2.41 maker-scaffold1462-augustus-gene-1.10 maker-scaffold147-augustus-gene-0.32 maker-scaffold1514-snap-gene-0.38 maker-scaffold1515-augustus-gene-0.30 maker-scaffold15187-augustus-gene-0.13 maker-scaffold1523-augustus-gene-1.44 maker-scaffold1535-snap-gene-0.18 maker-scaffold1536-augustus-gene-1.41 maker-scaffold1536-snap-gene-1.43 maker-scaffold1536-snap-gene-2.46 maker-scaffold156-snap-gene-0.24 maker-scaffold15791-augustus-gene-0.8 maker-scaffold1585-augustus-gene-1.45 maker-scaffold159-snap-gene-4.30 maker-scaffold15919-augustus-gene-0.17 maker-scaffold15925-snap-gene-0.7 maker-scaffold1595-augustus-gene-3.9 maker-scaffold1609-augustus-gene-0.29 maker-scaffold1622-snap-gene-0.37 maker-scaffold1636-snap-gene-2.39 maker-scaffold1654-snap-gene-0.34 maker-scaffold1662-augustus-gene-0.30
maker-scaffold1662-augustus-gene-1.6 maker-scaffold1669-snap-gene-3.44 maker-scaffold1675-augustus-gene-1.13 maker-scaffold169-augustus-gene-0.31 maker-scaffold170-augustus-gene-1.28 maker-scaffold1701-augustus-gene-0.22 maker-scaffold1702-augustus-gene-1.9 maker-scaffold171-snap-gene-0.28 maker-scaffold1727-augustus-gene-0.31 maker-scaffold1762-snap-gene-0.39 maker-scaffold1768-snap-gene-0.28 maker-scaffold1770-snap-gene-1.55 maker-scaffold1783-snap-gene-0.23 maker-scaffold1785-snap-gene-0.27 maker-scaffold1798-augustus-gene-0.48 maker-scaffold1820-augustus-gene-0.41 maker-scaffold1820-snap-gene-0.44 maker-scaffold18229-snap-gene-0.8 maker-scaffold1850-snap-gene-1.50 maker-scaffold18668-augustus-gene-0.5 maker-scaffold1872-snap-gene-1.33 maker-scaffold1894-snap-gene-1.49 maker-scaffold190-snap-gene-0.49 maker-scaffold190-snap-gene-3.19 maker-scaffold1911-snap-gene-0.39
maker-scaffold19144-augustus-gene-0.6 maker-scaffold1915-augustus-gene-0.27 maker-scaffold1931-snap-gene-1.43 maker-scaffold197-snap-gene-0.11 maker-scaffold1976-augustus-gene-1.28 maker-scaffold1991-augustus-gene-0.11 maker-scaffold1996-snap-gene-2.41 maker-scaffold2-augustus-gene-1.25 maker-scaffold20-augustus-gene-1.44 maker-scaffold2018-augustus-gene-2.21 maker-scaffold2024-snap-gene-0.20 maker-scaffold2025-augustus-gene-1.41 maker-scaffold2025-augustus-gene-3.30 maker-scaffold2025-augustus-gene-3.37 maker-scaffold2025-snap-gene-0.34 maker-scaffold2027-snap-gene-0.42 maker-scaffold2033-augustus-gene-0.32 maker-scaffold2033-augustus-gene-0.38 maker-scaffold2033-augustus-gene-0.39 maker-scaffold2042-snap-gene-1.42 maker-scaffold2046-snap-gene-0.45 maker-scaffold2071-snap-gene-1.48 maker-scaffold2085-augustus-gene-0.22 maker-scaffold2086-augustus-gene-0.30 maker-scaffold2112-snap-gene-0.35
maker-scaffold2113-augustus-gene-0.26 maker-scaffold2117-snap-gene-0.27 maker-scaffold2130-snap-gene-1.37 maker-scaffold2136-augustus-gene-0.30 maker-scaffold214-augustus-gene-2.54 maker-scaffold2154-augustus-gene-1.22 maker-scaffold2161-augustus-gene-1.30 maker-scaffold2167-augustus-gene-0.26 maker-scaffold217-snap-gene-2.59 maker-scaffold2205-snap-gene-1.40 maker-scaffold2242-snap-gene-0.33 maker-scaffold2244-augustus-gene-0.48 maker-scaffold2264-augustus-gene-0.40 maker-scaffold2278-snap-gene-0.31 maker-scaffold2309-augustus-gene-0.8 maker-scaffold231-augustus-gene-2.40 maker-scaffold2312-augustus-gene-0.31 maker-scaffold2327-snap-gene-0.28 maker-scaffold2345-augustus-gene-3.20 maker-scaffold2369-augustus-gene-0.36 maker-scaffold2369-augustus-gene-0.41 maker-scaffold2381-snap-gene-0.40 maker-scaffold239-augustus-gene-0.20 maker-scaffold2426-snap-gene-0.44 maker-scaffold243-snap-gene-0.36
maker-scaffold2435-augustus-gene-0.34 maker-scaffold2452-augustus-gene-1.44 maker-scaffold2466-augustus-gene-1.38 maker-scaffold2466-snap-gene-1.44 maker-scaffold2483-snap-gene-0.44 maker-scaffold2485-snap-gene-0.42 maker-scaffold2494-augustus-gene-0.29 maker-scaffold2505-snap-gene-0.25 maker-scaffold2530-augustus-gene-0.37 maker-scaffold2536-augustus-gene-1.16 maker-scaffold2567-snap-gene-0.24 maker-scaffold257-snap-gene-0.27 maker-scaffold2578-augustus-gene-1.29 maker-scaffold2616-snap-gene-1.37 maker-scaffold2617-augustus-gene-0.50 maker-scaffold263-augustus-gene-1.28 maker-scaffold263-augustus-gene-1.33 maker-scaffold2636-augustus-gene-2.37 maker-scaffold2638-augustus-gene-0.29 maker-scaffold2660-augustus-gene-1.31 maker-scaffold2688-snap-gene-0.54 maker-scaffold269-snap-gene-0.48 maker-scaffold269-snap-gene-1.35 maker-scaffold2759-snap-gene-0.20 maker-scaffold2782-snap-gene-0.51
maker-scaffold2812-snap-gene-1.12 maker-scaffold2840-augustus-gene-1.41 maker-scaffold2840-augustus-gene-1.43 maker-scaffold288-augustus-gene-0.32 maker-scaffold288-augustus-gene-1.27 maker-scaffold2880-snap-gene-0.34 maker-scaffold2892-augustus-gene-0.7 maker-scaffold2900-snap-gene-0.43 maker-scaffold2900-snap-gene-0.47 maker-scaffold2905-snap-gene-1.54 maker-scaffold2910-snap-gene-3.36 maker-scaffold2913-augustus-gene-2.31 maker-scaffold2913-snap-gene-0.35 maker-scaffold2914-augustus-gene-1.47 maker-scaffold2917-snap-gene-0.36 maker-scaffold2918-snap-gene-0.15 maker-scaffold2922-augustus-gene-2.48 maker-scaffold2923-snap-gene-0.31 maker-scaffold2923-snap-gene-0.35 maker-scaffold2923-snap-gene-1.49 maker-scaffold2939-snap-gene-0.16 maker-scaffold2964-snap-gene-1.48 maker-scaffold2966-augustus-gene-0.31 maker-scaffold2991-snap-gene-1.37 maker-scaffold2994-augustus-gene-0.31
maker-scaffold3035-snap-gene-0.19 maker-scaffold3106-snap-gene-0.59 maker-scaffold3123-augustus-gene-1.29 maker-scaffold3195-snap-gene-0.9 maker-scaffold3196-augustus-gene-1.31 maker-scaffold3255-snap-gene-0.48 maker-scaffold326-augustus-gene-1.41 maker-scaffold326-snap-gene-1.53 maker-scaffold3267-augustus-gene-2.39 maker-scaffold3271-snap-gene-1.59 maker-scaffold3275-augustus-gene-0.34 maker-scaffold3275-augustus-gene-0.39 maker-scaffold3286-augustus-gene-0.35 maker-scaffold3349-snap-gene-0.39 maker-scaffold3368-augustus-gene-2.15 maker-scaffold3376-augustus-gene-0.12 maker-scaffold3379-augustus-gene-0.26 maker-scaffold3379-augustus-gene-0.30 maker-scaffold3435-snap-gene-0.42 maker-scaffold344-snap-gene-1.40 maker-scaffold3441-snap-gene-0.42 maker-scaffold3446-augustus-gene-0.28 maker-scaffold3454-snap-gene-0.10 maker-scaffold3473-snap-gene-0.36 maker-scaffold3496-augustus-gene-1.25
maker-scaffold3506-snap-gene-0.46 maker-scaffold352-augustus-gene-0.30 maker-scaffold352-snap-gene-0.40 maker-scaffold3541-augustus-gene-0.38 maker-scaffold3547-snap-gene-0.22 maker-scaffold3548-augustus-gene-0.40 maker-scaffold3548-augustus-gene-0.41 maker-scaffold3569-snap-gene-1.29 maker-scaffold3600-snap-gene-0.11 maker-scaffold3602-augustus-gene-0.32 maker-scaffold365-snap-gene-0.32 maker-scaffold370-augustus-gene-2.37 maker-scaffold3706-augustus-gene-0.29 maker-scaffold371-augustus-gene-2.35 maker-scaffold371-snap-gene-2.41 maker-scaffold3714-snap-gene-1.34 maker-scaffold372-snap-gene-0.37 maker-scaffold377-augustus-gene-0.16 maker-scaffold3775-augustus-gene-0.25 maker-scaffold3790-snap-gene-0.32 maker-scaffold3805-snap-gene-1.24 maker-scaffold3813-augustus-gene-0.28 maker-scaffold3829-snap-gene-0.53 maker-scaffold3829-snap-gene-0.58 maker-scaffold3865-augustus-gene-0.28
maker-scaffold3873-augustus-gene-0.21 maker-scaffold389-augustus-gene-1.40 maker-scaffold389-augustus-gene-2.41 maker-scaffold3907-augustus-gene-0.30 maker-scaffold3911-snap-gene-0.30 maker-scaffold3917-snap-gene-0.20 maker-scaffold3929-snap-gene-1.35 maker-scaffold4009-augustus-gene-0.37 maker-scaffold4022-snap-gene-0.27 maker-scaffold404-augustus-gene-2.39 maker-scaffold404-snap-gene-1.39 maker-scaffold4102-snap-gene-1.25 maker-scaffold4116-snap-gene-1.46 maker-scaffold4122-snap-gene-1.43 maker-scaffold4168-snap-gene-0.44 maker-scaffold4241-augustus-gene-0.26 maker-scaffold4273-snap-gene-0.24 maker-scaffold4297-augustus-gene-0.32 maker-scaffold4313-augustus-gene-0.9 maker-scaffold4314-snap-gene-1.47 maker-scaffold4319-augustus-gene-0.23 maker-scaffold4369-augustus-gene-0.29 maker-scaffold4376-snap-gene-0.17 maker-scaffold438-snap-gene-1.18 maker-scaffold441-snap-gene-1.39
maker-scaffold4418-augustus-gene-0.23 maker-scaffold4423-snap-gene-1.6 maker-scaffold4435-snap-gene-0.64 maker-scaffold4452-augustus-gene-1.44 maker-scaffold4452-snap-gene-1.46 maker-scaffold4496-augustus-gene-1.16 maker-scaffold4499-augustus-gene-0.13 maker-scaffold4516-augustus-gene-0.16 maker-scaffold456-augustus-gene-0.34 maker-scaffold4566-snap-gene-1.39 maker-scaffold4578-snap-gene-0.39 maker-scaffold458-snap-gene-1.44 maker-scaffold4600-augustus-gene-1.14 maker-scaffold461-snap-gene-3.29 maker-scaffold4646-snap-gene-0.36 maker-scaffold4654-augustus-gene-1.13 maker-scaffold4685-augustus-gene-0.40 maker-scaffold469-augustus-gene-0.21 maker-scaffold4767-augustus-gene-0.15 maker-scaffold4789-augustus-gene-0.19 maker-scaffold482-augustus-gene-0.31 maker-scaffold4884-snap-gene-0.38 maker-scaffold4893-augustus-gene-0.32 maker-scaffold493-augustus-gene-0.25 maker-scaffold4952-augustus-gene-0.33
maker-scaffold4990-snap-gene-0.25 maker-scaffold5027-snap-gene-0.12 maker-scaffold5029-augustus-gene-0.23 maker-scaffold5040-augustus-gene-0.25 maker-scaffold5041-augustus-gene-1.35 maker-scaffold5042-augustus-gene-0.46 maker-scaffold5067-snap-gene-0.34 maker-scaffold507-snap-gene-0.31 maker-scaffold5087-augustus-gene-1.25 maker-scaffold5147-snap-gene-0.42 maker-scaffold523-snap-gene-0.12 maker-scaffold523-snap-gene-0.13 maker-scaffold5233-augustus-gene-0.30 maker-scaffold525-snap-gene-1.42 maker-scaffold5273-augustus-gene-0.17 maker-scaffold5290-augustus-gene-0.31 maker-scaffold53-snap-gene-0.31 maker-scaffold5326-snap-gene-0.18 maker-scaffold5350-augustus-gene-0.45 maker-scaffold5350-snap-gene-0.60 maker-scaffold5350-snap-gene-1.55 maker-scaffold5380-augustus-gene-0.30 maker-scaffold5380-snap-gene-1.48 maker-scaffold5404-snap-gene-0.44 maker-scaffold5494-augustus-gene-1.28
maker-scaffold5498-snap-gene-0.35 maker-scaffold5513-snap-gene-1.25 maker-scaffold552-snap-gene-0.39 maker-scaffold553-augustus-gene-4.30 maker-scaffold5550-snap-gene-0.37 maker-scaffold556-augustus-gene-0.34 maker-scaffold5665-augustus-gene-0.22 maker-scaffold5695-snap-gene-0.44 maker-scaffold5747-snap-gene-0.24 maker-scaffold5823-augustus-gene-0.13 maker-scaffold5823-augustus-gene-0.15 maker-scaffold5830-snap-gene-0.29 maker-scaffold585-snap-gene-1.71 maker-scaffold585-snap-gene-2.28 maker-scaffold5854-augustus-gene-0.40 maker-scaffold5855-snap-gene-0.29 maker-scaffold5926-snap-gene-0.50 maker-scaffold5960-augustus-gene-0.30 maker-scaffold598-snap-gene-0.44 maker-scaffold5995-snap-gene-1.43 maker-scaffold6042-augustus-gene-0.31 maker-scaffold6042-augustus-gene-1.44 maker-scaffold6117-augustus-gene-0.20 maker-scaffold615-augustus-gene-0.13 maker-scaffold6167-snap-gene-1.28
maker-scaffold6292-augustus-gene-0.25 maker-scaffold630-augustus-gene-3.35 maker-scaffold6309-augustus-gene-0.19 maker-scaffold6334-augustus-gene-0.18 maker-scaffold6351-augustus-gene-1.23 maker-scaffold6351-snap-gene-0.48 maker-scaffold6355-augustus-gene-0.5 maker-scaffold6374-snap-gene-0.37 maker-scaffold6418-snap-gene-0.46 maker-scaffold6425-snap-gene-1.44 maker-scaffold6443-snap-gene-0.26 maker-scaffold6492-augustus-gene-0.49 maker-scaffold6509-snap-gene-0.10 maker-scaffold6552-augustus-gene-0.31 maker-scaffold6557-snap-gene-0.38 maker-scaffold66-snap-gene-0.18 maker-scaffold6605-augustus-gene-0.26 maker-scaffold6727-augustus-gene-0.24 maker-scaffold6739-snap-gene-0.14 maker-scaffold6765-snap-gene-0.1 maker-scaffold68-augustus-gene-0.31 maker-scaffold6823-augustus-gene-1.29 maker-scaffold6892-snap-gene-0.26 maker-scaffold69-snap-gene-0.33 maker-scaffold6988-snap-gene-0.42
maker-scaffold699-augustus-gene-3.25 maker-scaffold6999-augustus-gene-0.20 maker-scaffold7009-augustus-gene-0.39 maker-scaffold7048-snap-gene-0.38 maker-scaffold7192-augustus-gene-0.40 maker-scaffold7216-augustus-gene-0.32 maker-scaffold7216-augustus-gene-0.34 maker-scaffold7245-snap-gene-0.48 maker-scaffold7262-snap-gene-0.18 maker-scaffold73-snap-gene-0.45 maker-scaffold733-snap-gene-1.19 maker-scaffold7488-augustus-gene-0.23 maker-scaffold750-augustus-gene-2.14 maker-scaffold756-augustus-gene-3.38 maker-scaffold766-snap-gene-0.52 maker-scaffold767-augustus-gene-0.23 maker-scaffold7673-snap-gene-0.14 maker-scaffold77-snap-gene-1.37 maker-scaffold7713-augustus-gene-0.22 maker-scaffold7784-snap-gene-0.11 maker-scaffold7852-augustus-gene-0.22 maker-scaffold7855-augustus-gene-0.10 maker-scaffold7858-augustus-gene-0.6 maker-scaffold7875-augustus-gene-0.28 maker-scaffold791-snap-gene-0.27
maker-scaffold7938-snap-gene-0.33 maker-scaffold8018-augustus-gene-0.30 maker-scaffold806-augustus-gene-0.34 maker-scaffold8066-snap-gene-0.43 maker-scaffold821-snap-gene-0.38 maker-scaffold8249-snap-gene-0.27 maker-scaffold827-snap-gene-0.45 maker-scaffold8279-augustus-gene-0.32 maker-scaffold8313-augustus-gene-0.10 maker-scaffold8370-augustus-gene-0.8 maker-scaffold8420-augustus-gene-1.12 maker-scaffold8438-augustus-gene-0.26 maker-scaffold8462-augustus-gene-0.34 maker-scaffold8462-snap-gene-0.39 maker-scaffold8466-augustus-gene-0.41 maker-scaffold847-snap-gene-0.32 maker-scaffold87-snap-gene-0.36 maker-scaffold8771-snap-gene-0.19 maker-scaffold8810-snap-gene-1.12 maker-scaffold882-augustus-gene-0.33 maker-scaffold8825-snap-gene-0.45 maker-scaffold883-augustus-gene-3.33 maker-scaffold8837-augustus-gene-0.43 maker-scaffold884-augustus-gene-0.43 maker-scaffold8878-augustus-gene-0.22
maker-scaffold9013-snap-gene-1.41 maker-scaffold906-augustus-gene-0.33 maker-scaffold9064-snap-gene-1.32 maker-scaffold9182-snap-gene-0.52 maker-scaffold9193-augustus-gene-0.23 maker-scaffold9213-augustus-gene-0.24 maker-scaffold9268-augustus-gene-0.35 maker-scaffold9276-augustus-gene-1.37 maker-scaffold9444-snap-gene-0.29 maker-scaffold9469-snap-gene-0.20 maker-scaffold9647-snap-gene-0.28 maker-scaffold9863-augustus-gene-0.23 maker-scaffold9872-snap-gene-0.36 maker-scaffold99-snap-gene-0.43 maker-scaffold9970-snap-gene-0.30 maker-scaffold9990-augustus-gene-0.2 snap_masked-C8501633-abinit-gene-0.0 snap_masked-C8509727-abinit-gene-0.1 snap_masked-scaffold1008-abinit-gene-1.12 snap_masked-scaffold1084-abinit-gene-1.15 snap_masked-scaffold10960-abinit-gene-0.33 snap_masked-scaffold1108-abinit-gene-0.18 snap_masked-scaffold1142-abinit-gene-1.20 snap_masked-scaffold11585-abinit-gene-0.14 snap_masked-scaffold11723-abinit-gene-0.6
snap_masked-scaffold12097-abinit-gene-0.6 snap_masked-scaffold1346-abinit-gene-0.29 snap_masked-scaffold1391-abinit-gene-1.20 snap_masked-scaffold1593-abinit-gene-0.18 snap_masked-scaffold16029-abinit-gene-0.14 snap_masked-scaffold1732-abinit-gene-1.14 snap_masked-scaffold174-abinit-gene-0.14 snap_masked-scaffold1748-abinit-gene-0.3 snap_masked-scaffold1798-abinit-gene-0.31 snap_masked-scaffold1906-abinit-gene-2.32 snap_masked-scaffold1999-abinit-gene-0.20 snap_masked-scaffold2050-abinit-gene-0.33 snap_masked-scaffold2060-abinit-gene-0.10 snap_masked-scaffold21796-abinit-gene-0.0 snap_masked-scaffold2230-abinit-gene-0.19 snap_masked-scaffold2379-abinit-gene-0.6 snap_masked-scaffold2400-abinit-gene-0.27 snap_masked-scaffold2443-abinit-gene-3.35 snap_masked-scaffold2628-abinit-gene-1.28 snap_masked-scaffold2922-abinit-gene-0.22 snap_masked-scaffold2922-abinit-gene-0.34 snap_masked-scaffold3490-abinit-gene-0.14 snap_masked-scaffold3548-abinit-gene-3.31 snap_masked-scaffold3674-abinit-gene-1.9 snap_masked-scaffold3852-abinit-gene-1.17
snap_masked-scaffold3853-abinit-gene-0.12 snap_masked-scaffold3958-abinit-gene-3.18 snap_masked-scaffold4058-abinit-gene-0.23 snap_masked-scaffold4076-abinit-gene-0.29 snap_masked-scaffold4647-abinit-gene-1.28 snap_masked-scaffold4944-abinit-gene-1.33 snap_masked-scaffold5298-abinit-gene-0.14 snap_masked-scaffold535-abinit-gene-1.14 snap_masked-scaffold5445-abinit-gene-1.22 snap_masked-scaffold553-abinit-gene-5.17 snap_masked-scaffold5831-abinit-gene-0.18 snap_masked-scaffold6095-abinit-gene-0.32 snap_masked-scaffold630-abinit-gene-1.21 snap_masked-scaffold656-abinit-gene-0.6 snap_masked-scaffold7047-abinit-gene-0.11 snap_masked-scaffold8545-abinit-gene-0.26 snap_masked-scaffold8604-abinit-gene-0.8 snap_masked-scaffold8893-abinit-gene-0.8 snap_masked-scaffold9119-abinit-gene-0.19 snap_masked-scaffold9182-abinit-gene-0.22
